# Saccharomyces cerevisiae HLJ1

Carbohydrate-active enzymes of this genome, by CAZy family (locus or protein name [GenBank protein]).
Taxonomy ID: 4932
Lineage: cellular organisms; Eukaryota; Opisthokonta; Fungi; Dikarya; Ascomycota; saccharomyceta; Saccharomycotina; Saccharomycetes; Saccharomycetales; Saccharomycetaceae; Saccharomyces
Glycoside Hydrolases (GH) in 57 proteins; GlycosylTransferases (GT) in 67 proteins; Carbohydrate Esterases (CE) in 2 proteins; Auxiliary Activitys (AA) in 7 proteins; Carbohydrate-Binding Modules (CBM) in 14 proteins

GH5 (5): PACBIOSEQ_LOCUS1676 [CAD6622806.1]; PACBIOSEQ_LOCUS4152 [CAD6641230.1]; PACBIOSEQ_LOCUS1197 [CAD6612600.1]; PACBIOSEQ_LOCUS5580 [CAD6650703.1]; PACBIOSEQ_LOCUS284 [CAD6598969.1]
GH13 (8): PACBIOSEQ_LOCUS3054 [CAD6635106.1]; PACBIOSEQ_LOCUS2739 [CAD6628708.1]; PACBIOSEQ_LOCUS1480 [CAD6622463.1]; PACBIOSEQ_LOCUS2036 [CAD6626211.1]; PACBIOSEQ_LOCUS2732 [CAD6628673.1]; PACBIOSEQ_LOCUS2727 [CAD6628647.1]; PACBIOSEQ_LOCUS5229 [CAD6650310.1]; PACBIOSEQ_LOCUS523 [CAD6601418.1]
GH13+GH133 (1): PACBIOSEQ_LOCUS6263 [CAD6651998.1]
GH15 (1): PACBIOSEQ_LOCUS1551 [CAD6622652.1]
GH16 (3): PACBIOSEQ_LOCUS6232 [CAD6651969.1]; PACBIOSEQ_LOCUS2576 [CAD6628197.1]; PACBIOSEQ_LOCUS2631 [CAD6628345.1]
GH17 (4): PACBIOSEQ_LOCUS2722 [CAD6628624.1]; PACBIOSEQ_LOCUS2401 [CAD6627715.1]; PACBIOSEQ_LOCUS2719 [CAD6628612.1]; PACBIOSEQ_LOCUS4781 [CAD6646022.1]
GH18 (1): PACBIOSEQ_LOCUS1316 [CAD6613752.1]
GH18+CBM19 (1): PACBIOSEQ_LOCUS4139 [CAD6641192.1]
GH28 (1): PACBIOSEQ_LOCUS3421 [CAD6636488.1]
GH31 (1): PACBIOSEQ_LOCUS455 [CAD6600809.1]
GH32 (1): PACBIOSEQ_LOCUS1487 [CAD6622488.1]
GH37 (2): PACBIOSEQ_LOCUS223 [CAD6598384.1]; PACBIOSEQ_LOCUS936 [CAD6609854.1]
GH38 (1): PACBIOSEQ_LOCUS2274 [CAD6627375.1]
GH47 (3): PACBIOSEQ_LOCUS3399 [CAD6636399.1]; PACBIOSEQ_LOCUS3916 [CAD6640641.1]; PACBIOSEQ_LOCUS3034 [CAD6633676.1]
GH63 (1): PACBIOSEQ_LOCUS2402 [CAD6627717.1]
GH65 (1): PACBIOSEQ_LOCUS6099 [CAD6651852.1]
GH72 (3): PACBIOSEQ_LOCUS5251 [CAD6650355.1]; PACBIOSEQ_LOCUS4682 [CAD6645463.1]; PACBIOSEQ_LOCUS5357 [CAD6650475.1]
GH72+CBM43 (2): PACBIOSEQ_LOCUS4198 [CAD6641338.1]; PACBIOSEQ_LOCUS4783 [CAD6646033.1]
GH76 (2): PACBIOSEQ_LOCUS4706 [CAD6645611.1]; PACBIOSEQ_LOCUS3614 [CAD6638410.1]
GH81 (2): PACBIOSEQ_LOCUS5196 [CAD6648666.1]; PACBIOSEQ_LOCUS3999 [CAD6640820.1]
GH132 (5): PACBIOSEQ_LOCUS1527 [CAD6622603.1]; PACBIOSEQ_LOCUS3145 [CAD6635462.1]; PACBIOSEQ_LOCUS5054 [CAD6648153.1]; PACBIOSEQ_LOCUS3708 [CAD6638714.1]; PACBIOSEQ_LOCUS4714 [CAD6645644.1]
GHnc (5): PACBIOSEQ_LOCUS546 [CAD6604928.1]; PACBIOSEQ_LOCUS309 [CAD6599238.1]; PACBIOSEQ_LOCUS1459 [CAD6614932.1]; PACBIOSEQ_LOCUS4664 [CAD6645356.1]; PACBIOSEQ_LOCUS989 [CAD6610393.1]
GT1 (3): PACBIOSEQ_LOCUS2382 [CAD6627666.1]; PACBIOSEQ_LOCUS301 [CAD6599150.1]; PACBIOSEQ_LOCUS4041 [CAD6640929.1]
GT2 (5): PACBIOSEQ_LOCUS246 [CAD6598618.1]; PACBIOSEQ_LOCUS5847 [CAD6651611.1]; PACBIOSEQ_LOCUS4940 [CAD6647879.1]; PACBIOSEQ_LOCUS6262 [CAD6651997.1]; PACBIOSEQ_LOCUS263 [CAD6598777.1]
GT3 (2): PACBIOSEQ_LOCUS4112 [CAD6641121.1]; PACBIOSEQ_LOCUS2115 [CAD6626522.1]
GT4 (3): PACBIOSEQ_LOCUS5071 [CAD6648199.1]; PACBIOSEQ_LOCUS2363 [CAD6627619.1]; PACBIOSEQ_LOCUS5899 [CAD6651661.1]
GT8 (3): PACBIOSEQ_LOCUS3722 [CAD6638770.1]; PACBIOSEQ_LOCUS3125 [CAD6635382.1]; PACBIOSEQ_LOCUS5706 [CAD6650838.1]
GT15 (9): PACBIOSEQ_LOCUS5102 [CAD6648275.1]; PACBIOSEQ_LOCUS6019 [CAD6651776.1]; PACBIOSEQ_LOCUS1421 [CAD6614699.1]; PACBIOSEQ_LOCUS5490 [CAD6650594.1]; PACBIOSEQ_LOCUS1569 [CAD6622680.1]; PACBIOSEQ_LOCUS432 [CAD6600611.1]; PACBIOSEQ_LOCUS425 [CAD6600531.1]; PACBIOSEQ_LOCUS3123 [CAD6635376.1]; PACBIOSEQ_LOCUS3725 [CAD6638781.1]
GT20 (4): PACBIOSEQ_LOCUS4346 [CAD6644082.1]; PACBIOSEQ_LOCUS4732 [CAD6645742.1]; PACBIOSEQ_LOCUS355 [CAD6599741.1]; PACBIOSEQ_LOCUS1010 [CAD6610595.1]
GT22 (4): PACBIOSEQ_LOCUS5537 [CAD6650638.1]; PACBIOSEQ_LOCUS2286 [CAD6627408.1]; PACBIOSEQ_LOCUS4916 [CAD6647831.1]; PACBIOSEQ_LOCUS5157 [CAD6648485.1]
GT24 (1): PACBIOSEQ_LOCUS5719 [CAD6650855.1]
GT32 (4): PACBIOSEQ_LOCUS389 [CAD6600120.1]; PACBIOSEQ_LOCUS6015 [CAD6651772.1]; PACBIOSEQ_LOCUS3343 [CAD6636183.1]; PACBIOSEQ_LOCUS2391 [CAD6627687.1]
GT33 (1): PACBIOSEQ_LOCUS341 [CAD6599586.1]
GT34 (2): PACBIOSEQ_LOCUS3083 [CAD6635213.1]; PACBIOSEQ_LOCUS1180 [CAD6612397.1]
GT35 (1): PACBIOSEQ_LOCUS6234 [CAD6651970.1]
GT39 (7): PACBIOSEQ_LOCUS844 [CAD6608920.1]; PACBIOSEQ_LOCUS5707 [CAD6650839.1]; PACBIOSEQ_LOCUS1247 [CAD6613070.1]; PACBIOSEQ_LOCUS2643 [CAD6628388.1]; PACBIOSEQ_LOCUS3412 [CAD6636451.1]; PACBIOSEQ_LOCUS843 [CAD6608909.1]; PACBIOSEQ_LOCUS46 [CAD6594942.1]
GT48 (3): PACBIOSEQ_LOCUS4782 [CAD6646027.1]; PACBIOSEQ_LOCUS2461 [CAD6627875.1]; PACBIOSEQ_LOCUS4197 [CAD6641336.1]
GT57 (2): PACBIOSEQ_LOCUS5393 [CAD6650506.1]; PACBIOSEQ_LOCUS5460 [CAD6650566.1]
GT58 (1): PACBIOSEQ_LOCUS138 [CAD6597503.1]
GT59 (1): PACBIOSEQ_LOCUS2671 [CAD6628440.1]
GT62 (3): PACBIOSEQ_LOCUS1759 [CAD6623642.1]; PACBIOSEQ_LOCUS4330 [CAD6644052.1]; PACBIOSEQ_LOCUS6022 [CAD6651779.1]
GT66 (1): PACBIOSEQ_LOCUS2406 [CAD6627730.1]
GT71 (6): PACBIOSEQ_LOCUS3080 [CAD6635201.1]; PACBIOSEQ_LOCUS2172 [CAD6627189.1]; PACBIOSEQ_LOCUS5189 [CAD6648630.1]; PACBIOSEQ_LOCUS237 [CAD6598517.1]; PACBIOSEQ_LOCUS1804 [CAD6623814.1]; PACBIOSEQ_LOCUS1651 [CAD6622777.1]
GT76 (1): PACBIOSEQ_LOCUS226 [CAD6598418.1]
CE4 (2): PACBIOSEQ_LOCUS4163 [CAD6641254.1]; PACBIOSEQ_LOCUS4161 [CAD6641248.1]
AA1 (3): PACBIOSEQ_LOCUS4513 [CAD6644589.1]; PACBIOSEQ_LOCUS1444 [CAD6614860.1]; PACBIOSEQ_LOCUS2051 [CAD6626285.1]
AA2 (1): PACBIOSEQ_LOCUS3731 [CAD6638801.1]
AA6 (3): PACBIOSEQ_LOCUS279 [CAD6598925.1]; PACBIOSEQ_LOCUS593 [CAD6605400.1]; PACBIOSEQ_LOCUS965 [CAD6610169.1]
CBM18+GH16 (2): PACBIOSEQ_LOCUS4064 [CAD6640999.1]; PACBIOSEQ_LOCUS1755 [CAD6623620.1]
CBM21 (4): PACBIOSEQ_LOCUS1868 [CAD6624097.1]; PACBIOSEQ_LOCUS1612 [CAD6622747.1]; PACBIOSEQ_LOCUS5567 [CAD6650679.1]; PACBIOSEQ_LOCUS4128 [CAD6641159.1]
CBM48 (5): PACBIOSEQ_LOCUS2218 [CAD6627279.1]; PACBIOSEQ_LOCUS4956 [CAD6647910.1]; PACBIOSEQ_LOCUS2968 [CAD6633473.1]; PACBIOSEQ_LOCUS5888 [CAD6651651.1]; PACBIOSEQ_LOCUS1837 [CAD6623951.1]